1-deoxy-D-xylulose 5-phosphate biosynthesis in Aestuariirhabdus litorea

Class: Metabolic intermediate biosynthesis. Proteins placed by automatic annotation (unreviewed entries).

Sub-pathway: 1-deoxy-D-xylulose 5-phosphate from D-glyceraldehyde 3-phosphate and pyruvate
Step 1 of 1: 1-deoxy-D-xylulose-5-phosphate synthase (EC 2.2.1.7). Genes: dxs (D0544_00325, A0A3P3VPM2)
  D-glyceraldehyde 3-phosphate + pyruvate + H(+) = 1-deoxy-D-xylulose 5-phosphate + CO2 [RHEA:12605]
